Organism: Flavobacterium micromati. Proteins placed by automatic annotation (unreviewed entries).

Sub-pathway: phenylpyruvate from prephenate
Step 1 of 1: prephenate dehydratase (EC 4.2.1.51). Genes: SAMN05444372_10134 (A0A1M5FAF3)
  prephenate + H(+) = 3-phenylpyruvate + CO2 + H2O [RHEA:21648]

Pathway: L-phenylalanine biosynthesis (amino-acid biosynthesis) in Flavobacterium micromati.
